One subsystem of EMBL GEMs Bacillus sporothermodurans B4102, a genome-scale metabolic model of Bacillus sporothermodurans B4102: 17 reactions and 10 genes.
The model file names no subsystems; reactions are grouped by the subsystem or pathway that their identifiers have in BiGG, VMH, KEGG or MetaCyc, so a group may be only a fragment of its pathway.

1. Homoserine O trans acetylase, EC 2.3.1.31
   Acetyl-CoA + L-Homoserine <-> CoA + O Acetyl L homoserine  (cytosol)
   Genes: B5V89_RS01125 or WP_066235994.1

2. O acetylhomoserine  thiol  lyase, EC 2.5.1.49
   Hydrogen sulfide + O Acetyl L homoserine -> Acetate + H+ + L-Homocysteine  (cytosol)
   Genes: B5V89_RS01130 or B5V89_RS01125

3. Methionine synthase, EC 2.1.1.13
   5-Methyltetrahydrofolate + L-Homocysteine -> H+ + L-Methionine + 5,6,7,8-Tetrahydrofolate  (cytosol)
   Genes: WP_066232811.1

4. Methionine adenosyltransferase, EC 2.5.1.6
   ATP + H2O + L-Methionine -> S-Adenosyl-L-methionine + Phosphate + Diphosphate  (cytosol)
   Genes: WP_066235869.1

5. Cytosine 5 methyltransferase, EC 2.1.1.37
   S-Adenosyl-L-methionine + Cytosine <-> S-Adenosyl-L-homocysteine + H+ + 5-Methylcytosine  (cytosol)

6. S-adenosylhomocysteine nucleosidase, EC 3.2.2.9
   S-Adenosyl-L-homocysteine + H2O -> Adenine + S-Ribosyl-L-homocysteine  (cytosol)
   Genes: WP_066227360.1

7. S-ribosylhomocysteine cleavage enzyme, EC 4.4.1.21
   S-Ribosyl-L-homocysteine -> 4,5-dihydroxy-2,3-pentanedione + L-Homocysteine  (cytosol)
   Genes: B5V89_RS15170

8. 4,5-dihydroxy-2,3-pentanedione cyclization (spontaneous)
   4,5-dihydroxy-2,3-pentanedione -> (2R,4S)-2-methyl-2,4-dihydroxydihydrofuran-3-one  (cytosol)
   Genes: none (spontaneous)

9. (2R,4S)-2-methyl-2,3,3,4-tetrahydroxytetrahydrofuran synthesis (spontaneous)
   H2O + (2R,4S)-2-methyl-2,4-dihydroxydihydrofuran-3-one -> (2R,4S)-2-methyl-2,3,3,4-tetrahydroxytetrahydrofuran  (cytosol)
   Genes: none (spontaneous)

10. Methionine g lyase, EC 4.4.1.11
   H2O + L-Methionine -> 2-Oxobutanoate + Ammonium + Methanethiol  (cytosol)
   Genes: WP_066235038.1

11. Metb1, EC 2.5.1.48
   L-Cysteine + O Acetyl L homoserine -> Acetate + L-Cystathionine + H+  (cytosol)
   Genes: B5V89_RS01130

12. Cystathionine g lyase, EC 4.4.1.1
   L-Cystathionine + H2O -> 2-Oxobutanoate + L-Cysteine + Ammonium  (cytosol)
   Genes: B5V89_RS01130

13. O-succinylhomoserine lyase (L-cysteine), EC 2.5.1.48
   L-Cysteine + O-Succinyl-L-homoserine -> L-Cystathionine + H+ + Succinate  (cytosol)
   Genes: B5V89_RS01130 or B5V89_RS01125

14. Cystathionine b-lyase, EC 4.4.1.8
   L-Cystathionine + H2O -> L-Homocysteine + Ammonium + Pyruvate  (cytosol)
   Genes: B5V89_RS01130 or WP_066230534.1

15. Homoserine O-succinyltransferase, EC 2.3.1.46
   L-Homoserine + Succinyl-CoA -> CoA + O-Succinyl-L-homoserine  (cytosol)
   Genes: WP_066235994.1

16. O-succinylhomoserine lyase (H2S), EC 2.5.1.48
   Hydrogen sulfide + O-Succinyl-L-homoserine -> H+ + L-Homocysteine + Succinate  (cytosol)
   Genes: B5V89_RS01130 or B5V89_RS01125

17. O succinylhomoserine lyase  elimination   reversible, EC 4.2.99.9
   H2O + O-Succinyl-L-homoserine -> 2-Oxobutanoate + H+ + Ammonium + Succinate  (cytosol)
   Genes: B5V89_RS14555 or B5V89_RS01130

Subsystem: Methionine Metabolism